GDP-L-fucose biosynthesis via de novo pathway in Paraburkholderia caballeronis

Class: Nucleotide-sugar biosynthesis. Proteins placed by automatic annotation (unreviewed entries).

Sub-pathway: GDP-L-fucose from GDP-alpha-D-mannose
Step 2 of 2: GDP-L-fucose synthase (EC 1.1.1.271). Genes: fcl (SAMN05192542_102621, A0A1H7I918)
  GDP-beta-L-fucose + NADP(+) = GDP-4-dehydro-alpha-D-rhamnose + NADPH + H(+) [RHEA:18885]
